Reactions with no subsystem in Ascophyllum nodosum (part 5 of 13)
Subsystem of 16bestgem Ascophyllum nodosum MALE, a genome-scale metabolic model of Ascophyllum nodosum. It holds 1065 reactions and 4010 genes.

365. A-esterase
   a phenyl acetate + H2O -> a phenol + acetate + H+  (cytosol)
   Genes: A_nodosum_M_contig4111_1_1

366. 4-methylumbelliferyl sulfatase
   an aryl sulfate + H2O -> a phenol + sulfate + H+  (cytosol)
   Genes: (A_nodosum_M_contig111_40_1 and A_nodosum_M_contig111_46_1 and A_nodosum_M_contig141_14_5 and A_nodosum_M_contig111_35_1) or (A_nodosum_M_contig111_44_1) or (A_nodosum_M_contig189_36_2) or (A_nodosum_M_contig111_35_1) or (A_nodosum_M_contig4132_1_1 and A_nodosum_M_contig153_36_1 and A_nodosum_M_contig441_2_1 and A_nodosum_M_contig4182_1_1) or (A_nodosum_M_contig141_14_5) or (A_nodosum_M_contig585_25_11)

367. ADP:ATP adenylyltransferase
   H+ + ATP + ADP <-> phosphate + P1,P4-bis(5'-adenosyl) tetraphosphate  (cytosol)
   Genes: A_nodosum_M_contig1889_1_3

368. P1,P4-Bis(5'-nucleosyl)-tetraphosphate nucleotidebisphosphohydrolase
   H2O + P1,P4-bis(5'-adenosyl) tetraphosphate -> 2 H+ + 2 ADP  (cytosol)
   Genes: (A_nodosum_M_contig254_10_1) or (A_nodosum_M_contig204_52_2) or (A_nodosum_M_contig204_52_2 and A_nodosum_M_contig254_10_1)

369. ampicillinase
   a β-lactam + H2O -> a substituted β-amino acid + H+  (cytosol)
   Genes: A_nodosum_M_contig608_17_1

370. biotinidase
   biotin amide + H2O -> biotin + ammonium  (cytosol)
   Genes: A_nodosum_M_contig5299_35_3 and A_nodosum_M_contig4050_1_12

371. biotin-[propionyl-CoA-carboxylase (ATP-hydrolysing)] ligase
   ATP + biotin + apo-[propionyl-CoA:carbon-dioxide ligase (ADP-forming)] -> AMP + diphosphate + [propionyl-CoA:carbon-dioxide ligase (ADP-forming)]  (cytosol)
   Genes: A_nodosum_M_contig258_39_1

372. Biotin:apo-[3-methylcrotonoyl-CoA:carbon-dioxide ligase
   a [3-methylcrotonoyl-CoA-carboxylase]-L-lysine + biotin + ATP -> a [methylcrotonoyl-CoA carboxylase]-biotin-N6-L-lysine + diphosphate + AMP + H+  (cytosol)
   Genes: A_nodosum_M_contig258_39_1

373. biotin-[methylmalonyl-CoA-carboxyltransferase] ligase
   an apo-[methylmalonyl-CoA:pyruvate carboxytransferase] + biotin + ATP -> a holo-[methylmalonyl-CoA:pyruvate carboxytransferase] + diphosphate + AMP  (cytosol)
   Genes: A_nodosum_M_contig258_39_1

374. bis(5'-adenosyl)-triphosphatase
   P1,P3-bis(5'-adenosyl) triphosphate + H2O -> 2 H+ + AMP + ADP  (cytosol)
   Genes: A_nodosum_M_contig1877_7_2

375. ATP:cobinamide Cobeta-adenosyltransferase
   2 ATP + 2 cob(II)inamide + a [reduced flavoprotein] -> 2 adenosylcobinamide + 2 triphosphate + an [oxidized flavoprotein] + 2 H+  (cytosol)
   Genes: (A_nodosum_M_contig25_83_1 and A_nodosum_M_contig25_87_1 and A_nodosum_M_contig25_120_1 and A_nodosum_M_contig6564_3_1 and A_nodosum_M_contig25_109_1 and A_nodosum_M_contig25_81_1 and A_nodosum_M_contig25_97_1) or (A_nodosum_M_contig25_83_1) or (A_nodosum_M_contig25_120_1) or (A_nodosum_M_contig25_109_1 and A_nodosum_M_contig6564_3_1)

376. ALR3
   a secondary alcohol + NADP+ <-> a ketone + NADPH + H+  (cytosol)
   Genes: (A_nodosum_M_contig318_69_1) or (A_nodosum_M_contig1157_7_2) or (A_nodosum_M_contig126_47_1) or (A_nodosum_M_contig173_49_2) or (A_nodosum_M_contig1157_7_2 and A_nodosum_M_contig173_49_2)

377. B-esterase
   H2O + a carboxylic ester -> an alcohol + a carboxylate + H+  (cytosol)
   Genes: (A_nodosum_M_contig76_19_3 and A_nodosum_M_contig12687_1_1) or (A_nodosum_M_contig226_6_1)

378. Octanoyl-CoA:L-carnitine O-octanoyltransferase
   octanoyl-CoA + L-carnitine -> O-octanoyl-L-carnitine + CoA  (cytosol)
   Genes: (A_nodosum_M_contig135_13_1) or (A_nodosum_M_contig8364_1_1 and A_nodosum_M_contig4648_4_1)

379. Palmitoyl-CoA:L-carnitine O-palmitoyltransferase
   palmitoyl-CoA + L-carnitine <-> O-palmitoyl-L-carnitine + CoA  (cytosol)
   Genes: (A_nodosum_M_contig870_9_1) or (A_nodosum_M_contig799_29_4) or (A_nodosum_M_contig168_50_1)

380. S-Adenosyl-L-methionine:carnosine N-methyltransferase
   S-adenosyl-L-methionine + carnosine -> H+ + S-adenosyl-L-homocysteine + anserine  (cytosol)
   Genes: (A_nodosum_M_contig154_51_1) or (A_nodosum_M_contig440_13_3) or (A_nodosum_M_contig440_13_3 and A_nodosum_M_contig154_51_1)

381. COMT I
   S-adenosyl-L-methionine + a catechol -> a guaiacol + S-adenosyl-L-homocysteine + H+  (cytosol)
   Genes: (A_nodosum_M_contig367_13_2 and A_nodosum_M_contig367_15_1 and A_nodosum_M_contig367_7_1) or (A_nodosum_M_contig367_15_1) or (A_nodosum_M_contig367_13_2) or (A_nodosum_M_contig367_7_1)

382. flavanone lyase (decyclizing)
   a chalcone <-> a flavanone  (cytosol)
   Genes: (A_nodosum_M_contig306_1_2 and A_nodosum_M_contig6942_2_1 and A_nodosum_M_contig10214_2_5) or (A_nodosum_M_contig6942_1_1 and A_nodosum_M_contig306_1_2 and A_nodosum_M_contig10214_2_5 and A_nodosum_M_contig6942_2_1) or (A_nodosum_M_contig7126_5_1) or (A_nodosum_M_contig1104_2_1) or (A_nodosum_M_contig1471_14_1)

383. BtChoEase
   an acylcholine + H2O -> choline + a carboxylate + H+  (cytosol)
   Genes: A_nodosum_M_contig76_19_3 and A_nodosum_M_contig12687_1_1

384. Acetyl-CoA:choline O-acetyltransferase
   choline + acetyl-CoA <-> acetylcholine + CoA  (cytosol)
   Genes: A_nodosum_M_contig8364_1_1 and A_nodosum_M_contig4648_4_1

385. Acetylcholine aectylhydrolase
   H2O + acetylcholine -> H+ + acetate + choline  (cytosol)
   Genes: A_nodosum_M_contig76_19_3 and A_nodosum_M_contig12687_1_1

386. cinnamyl-alcohol:NADP+ oxidoreductase
   NADP+ + cinnamyl alcohol <-> cinnamaldehyde + NADPH + H+  (cytosol)
   Genes: (A_nodosum_M_contig1513_4_1 and A_nodosum_M_contig1915_4_8) or (A_nodosum_M_contig1071_15_2)

387. Citrate oxaloacetate-lyase ((pro-3S)-CH2COO- -->acetate)
   citrate -> acetate + oxaloacetate  (cytosol)
   Genes: A_nodosum_M_contig164_17_2

388. CoA-disulfide reductase
   2 CoA + NADP+ <-> CoA-disulfide + NADPH + H+  (cytosol)
   Genes: A_nodosum_M_contig5_95_1

389. (2S,3R)-aldose dehydrogenase
   a D-threo-aldose + NAD+ <-> a (2S,3R)-aldono-1,5-lactone + NADH + H+  (cytosol)
   Genes: (A_nodosum_M_contig894_9_1 and A_nodosum_M_contig1633_6_1) or (A_nodosum_M_contig1633_6_1) or (A_nodosum_M_contig894_9_1)

390. D-Cysteine sulfide-lyase (deaminating)
   H2O + D-cysteine -> hydrogen sulfide + ammonium + pyruvate  (cytosol)
   Genes: A_nodosum_M_contig1456_15_1

391. 2,4-dienoyl-CoA reductase (NADPH)
   (2E,4Z)-deca-2,4-dienoyl-CoA + NADPH + H+ -> (2E)-dec-2-enoyl-CoA + NADP+  (cytosol)
   Genes: (A_nodosum_M_contig345_20_3) or (A_nodosum_M_contig1318_19_3) or (A_nodosum_M_contig1911_3_1) or (A_nodosum_M_contig1911_2_1) or (A_nodosum_M_contig1743_5_1 and A_nodosum_M_contig1743_7_1 and A_nodosum_M_contig1318_19_5) or (A_nodosum_M_contig1743_5_1 and A_nodosum_M_contig1743_7_1 and A_nodosum_M_contig1318_19_3 and A_nodosum_M_contig1318_19_5)

392. NG,NG-Dimethyl-L-arginine dimethylamidohydrolase
   H2O + Nω,Nω-dimethyl-L-arginine -> dimethylamine + L-citrulline  (cytosol)
   Genes: A_nodosum_M_contig697_34_1

393. D-serine ammonia-lyase
   D-serine -> pyruvate + ammonium  (cytosol)
   Genes: A_nodosum_M_contig217_40_1

394. endopolyphosphatase
   a polyphosphate + H2O <-> an oligophosphate  (cytosol)
   Genes: A_nodosum_M_contig122_20_1

395. FAD nucleotidohydrolase
   H2O + FAD <-> 2 H+ + FMN + AMP  (cytosol)
   Genes: A_nodosum_M_contig13_33_1

396. Riboflavin-5-phosphate phosphohydrolase (acid optimum)
   FMN + H2O -> riboflavin + phosphate  (cytosol)
   Genes: (A_nodosum_M_contig1064_18_1 and A_nodosum_M_contig968_12_3) or (A_nodosum_M_contig1064_18_1) or (A_nodosum_M_contig413_31_2) or (A_nodosum_M_contig968_12_3) or (A_nodosum_M_contig1290_13_1)

397. reduced-riboflavin:NADP+ oxidoreductase
   2 H+ + riboflavin + NADPH -> reduced riboflavin + NADP+  (cytosol)
   Genes: (A_nodosum_M_contig124_45_1) or (A_nodosum_M_contig59_32_1)

398. 3'-phosphoadenosine-5'-phosphosulfate-cerebroside sulfotransferase
   3'-phosphoadenylyl-sulfate + a cerebroside -> a sulfatide + adenosine 3',5'-bisphosphate + H+  (cytosol)
   Genes: (A_nodosum_M_contig1046_7_2) or (A_nodosum_M_contig406_7_1) or (A_nodosum_M_contig144_4_1 and A_nodosum_M_contig144_22_1 and A_nodosum_M_contig144_19_1) or (A_nodosum_M_contig997_14_1) or (A_nodosum_M_contig119_73_1) or (A_nodosum_M_contig2192_11_1) or (A_nodosum_M_contig765_5_1) or (A_nodosum_M_contig119_73_1 and A_nodosum_M_contig406_7_1) or (A_nodosum_M_contig2192_11_1 and A_nodosum_M_contig1046_7_1 and A_nodosum_M_contig765_5_1 and A_nodosum_M_contig144_22_1 and A_nodosum_M_contig1046_7_2 and A_nodosum_M_contig144_4_1 and A_nodosum_M_contig66_83_1 and A_nodosum_M_contig144_19_1) or (A_nodosum_M_contig66_83_1) or (A_nodosum_M_contig1046_7_1 and A_nodosum_M_contig1046_7_2) or (A_nodosum_M_contig13_25_2)

399. (5-L-glutamyl)-peptide:amino-acid 5-glutamyltransferase
   a 5-L-glutamyl-[peptide] + an amino acid -> an α-(5-L-glutamyl)-amino acid + a peptide + 2 H+  (cytosol)
   Genes: A_nodosum_M_contig21_53_1

400. alpha-D-Glucose 6-phosphate ketol-isomerase
   α-D-glucose 6-phosphate <-> β-D-glucose 6-phosphate  (cytosol)
   Genes: (A_nodosum_M_contig461_34_1) or (A_nodosum_M_contig1615_20_1) or (A_nodosum_M_contig874_19_2)

401. 1D-myo-inositol-3-phosphate lyase (isomerizing)
   β-D-glucose 6-phosphate -> 1D-myo-inositol 3-monophosphate  (cytosol)
   Genes: (A_nodosum_M_contig209_23_3) or (A_nodosum_M_contig172_63_1)

402. D-Glucosyl-N-acylsphingosine glucohydrolase
   a β-D-glucosyl-N-acylsphingosine + H2O -> a sphingosine ceramide + D-glucopyranose  (cytosol)
   Genes: (A_nodosum_M_contig675_12_10 and A_nodosum_M_contig675_21_1 and A_nodosum_M_contig826_18_1 and A_nodosum_M_contig675_17_1 and A_nodosum_M_contig826_21_1) or (A_nodosum_M_contig675_12_10 and A_nodosum_M_contig826_21_1 and A_nodosum_M_contig675_17_1) or (A_nodosum_M_contig826_20_1 and A_nodosum_M_contig675_12_10 and A_nodosum_M_contig675_21_1 and A_nodosum_M_contig675_23_1 and A_nodosum_M_contig826_18_1 and A_nodosum_M_contig675_17_1 and A_nodosum_M_contig826_21_1) or (A_nodosum_M_contig826_20_1) or (A_nodosum_M_contig675_23_1 and A_nodosum_M_contig826_20_1) or (A_nodosum_M_contig675_23_1)

403. Amylomaltase (maltotetraose)
   maltopentaose + D-glucopyranose <-> maltotetraose + maltose  (cytosol)
   Genes: A_nodosum_M_contig3453_2_1

404. Amylomaltase (maltopentaose)
   maltohexaose + D-glucopyranose <-> maltopentaose + maltose  (cytosol)
   Genes: A_nodosum_M_contig3453_2_1

405. Maltodextrin glucosidase (maltopentaose)
   maltopentaose + H2O -> maltotetraose + D-glucopyranose  (cytosol)
   Genes: (A_nodosum_M_contig1054_14_4 and A_nodosum_M_contig684_1_1) or (A_nodosum_M_contig799_40_2) or (A_nodosum_M_contig33_52_2)

406. RXN-16374
   a sphingosine ceramide + dioxygen + 2 a ferrocytochrome b5 + 2 H+ -> a (4E,8E)-sphinga-4,8-dienine ceramide + 2 a ferricytochrome b5 + 2 H2O  (cytosol)
   Genes: (A_nodosum_M_contig996_30_1) or (A_nodosum_M_contig1018_20_2)

407. cytochrome-b5 reductase activity, acting on NAD(P)H
   NADH + 2 a ferricytochrome b5 -> 2 a ferrocytochrome b5 + NAD+ + H+  (cytosol)
   Genes: (A_nodosum_M_contig628_34_1) or (A_nodosum_M_contig1265_26_1) or (A_nodosum_M_contig366_39_1) or (A_nodosum_M_contig2990_1_1) or (A_nodosum_M_contig544_18_1) or (A_nodosum_M_contig589_17_2) or (A_nodosum_M_contig366_40_1) or (A_nodosum_M_contig366_41_1) or (A_nodosum_M_contig366_41_1 and A_nodosum_M_contig366_39_1 and A_nodosum_M_contig366_40_1) or (A_nodosum_M_contig123_75_2)

408. Cro-PG
   an acyl-CoA + 2 a ferrocytochrome b5 + dioxygen + 2 H+ -> an (11Z)-enoyl-CoA + 2 a ferricytochrome b5 + 2 H2O  (cytosol)
   Genes: (A_nodosum_M_contig284_53_1) or (A_nodosum_M_contig1265_26_1) or (A_nodosum_M_contig175_20_1)

409. RXN-16378
   2 H+ + a Δ7-sterol + dioxygen + 2 a ferrocytochrome b5 <-> a Δ5,7-sterol + 2 H2O + 2 a ferricytochrome b5  (cytosol)
   Genes: (A_nodosum_M_contig542_32_2) or (A_nodosum_M_contig1483_5_1)

410. RXN-16065
   palmitoyl-CoA + dioxygen + 2 a ferrocytochrome b5 + 2 H+ -> sapienoyl-CoA + 2 H2O + 2 a ferricytochrome b5  (cytosol)
   Genes: A_nodosum_M_contig175_20_1

411. RXN-16111
   a [glycerolipid]-adrenate + dioxygen + 2 a ferrocytochrome b5 + 2 H+ -> a [glycerolipid]-(4Z,7Z,10Z,13Z,16Z)-docosapentaenoate + 2 a ferricytochrome b5 + 2 H2O  (cytosol)
   Genes: (A_nodosum_M_contig284_53_1) or (A_nodosum_M_contig175_20_1) or (A_nodosum_M_contig933_24_1)

412. RXN-16375
   a phytoceramide + dioxygen + 2 a ferrocytochrome b5 + 2 H+ -> an (8Z)-4-hydroxy-sphing-8-enine-ceramide + 2 a ferricytochrome b5 + 2 H2O  (cytosol)
   Genes: A_nodosum_M_contig1018_20_2

413. alpha-glycerol phosphatase
   glycerol 1-phosphate + H2O -> glycerol + phosphate  (cytosol)
   Genes: A_nodosum_M_contig1227_7_1 and A_nodosum_M_contig1246_19_4

414. Xanthosine-5'-phosphate:ammonia ligase (AMP-forming)
   XMP + ammonia + ATP -> GMP + AMP + diphosphate + H+  (cytosol)
   Genes: A_nodosum_M_contig558_4_6

415. guanosine-diphosphatase
   GDP + H2O -> H+ + GMP + phosphate  (cytosol)
   Genes: (A_nodosum_M_contig1771_15_1) or (A_nodosum_M_contig1198_2_1 and A_nodosum_M_contig1124_5_2)

416. GTP pyrophosphate-lyase (cyclizing)
   GTP -> cyclic-GMP + diphosphate  (cytosol)
   Genes: (A_nodosum_M_contig33_28_1) or (A_nodosum_M_contig286_1_2)

417. Guanosine 3',5'-cyclic phosphate 5'-nucleotidohydrolase
   cyclic-GMP + H2O -> H+ + GMP  (cytosol)
   Genes: (A_nodosum_M_contig53_83_1) or (A_nodosum_M_contig26_73_4) or (A_nodosum_M_contig30_10_9) or (A_nodosum_M_contig941_3_10 and A_nodosum_M_contig3266_4_1) or (A_nodosum_M_contig586_5_2) or (A_nodosum_M_contig3266_10_1)

418. hexokinase
   a D-hexose + ATP -> D-hexose 6-phosphate + ADP + H+  (cytosol)
   Genes: (A_nodosum_M_contig653_23_1) or (A_nodosum_M_contig39_34_1) or (A_nodosum_M_contig1860_15_1) or (A_nodosum_M_contig92_11_1) or (A_nodosum_M_contig3313_3_1 and A_nodosum_M_contig3313_2_1 and A_nodosum_M_contig995_11_4) or (A_nodosum_M_contig3313_2_1) or (A_nodosum_M_contig332_37_1)

419. S-Adenosyl-L-methionine:L-homocysteine S-methyltransferase
   S-adenosyl-L-methionine + L-homocysteine -> L-methionine + S-adenosyl-L-homocysteine + H+  (cytosol)
   Genes: (A_nodosum_M_contig1070_3_1 and A_nodosum_M_contig8009_1_1) or (A_nodosum_M_contig3462_3_1 and A_nodosum_M_contig2673_1_1) or (A_nodosum_M_contig22_72_1) or (A_nodosum_M_contig58_37_1) or (A_nodosum_M_contig1070_3_1) or (A_nodosum_M_contig8009_1_1) or (A_nodosum_M_contig3462_3_1) or (A_nodosum_M_contig2673_1_1) or (A_nodosum_M_contig209_6_6) or (A_nodosum_M_contig3462_3_1 and A_nodosum_M_contig2673_1_1 and A_nodosum_M_contig22_72_1) or (A_nodosum_M_contig1070_5_1)

420. cystathionine gamma-lyase
   L-homoserine -> 2-oxobutanoate + ammonium  (cytosol)
   Genes: (A_nodosum_M_contig135_11_6) or (A_nodosum_M_contig121_66_1) or (A_nodosum_M_contig2626_2_3) or (A_nodosum_M_contig1504_20_1 and A_nodosum_M_contig1504_18_1)

421. GTP:5-hydroxy-L-lysine O-phosphotransferase
   5-hydroxy-L-lysine + GTP <-> H+ + (5R)-5-phosphooxy-L-lysine + GDP  (cytosol)
   Genes: A_nodosum_M_contig157_6_6

422. 2-Methylpropanoyl-CoA CoA-carbonylmutase
   isobutanoyl-CoA <-> butanoyl-CoA  (cytosol)
   Genes: A_nodosum_M_contig262_44_1

423. RXN-18368
   butanoyl-CoA + L-carnitine -> O-butanoyl-L-carnitine + CoA  (cytosol)
   Genes: (A_nodosum_M_contig8364_1_1 and A_nodosum_M_contig4648_4_1) or (A_nodosum_M_contig52_36_1) or (A_nodosum_M_contig52_36_2) or (A_nodosum_M_contig52_36_1 and A_nodosum_M_contig52_36_2) or (A_nodosum_M_contig4648_4_1) or (A_nodosum_M_contig8364_1_1)

424. ATP:kanamycin 3'-O-phosphotransferase
   a kanamycin + ATP -> a kanamycin 3'-phosphate + ADP + H+  (cytosol)
   Genes: (A_nodosum_M_contig157_6_6) or (A_nodosum_M_contig1190_15_1)

425. 3'-phosphoadenylyl keratan sulfotransferase
   3'-phosphoadenylyl-sulfate + a keratan -> adenosine 3',5'-bisphosphate + a keratan sulfate + H+  (cytosol)
   Genes: (A_nodosum_M_contig228_32_2) or (A_nodosum_M_contig1259_9_1)

426. L-iditol:NAD+ 2-oxidoreductase
   L-iditol + NAD+ <-> keto-L-sorbose + NADH + H+  (cytosol)
   Genes: (A_nodosum_M_contig1578_5_4 and A_nodosum_M_contig124_67_1) or (A_nodosum_M_contig1578_5_4)

427. RXN-14811
   keto-L-sorbose <-> L-sorbopyranose  (cytosol)

428. 2-lysophosphatidylcholine acylhydrolase
   a 2-lysophosphatidylcholine + H2O -> a carboxylate + sn-glycero-3-phosphocholine + H+  (cytosol)
   Genes: (A_nodosum_M_contig2074_16_1) or (A_nodosum_M_contig2949_5_1) or (A_nodosum_M_contig3115_6_1) or (A_nodosum_M_contig226_49_2)

429. GDP:D-mannose-1-phosphate guanylyltransferase
   GDP + α-D-mannose 1-phosphate + H+ -> phosphate + GDP-α-D-mannose  (cytosol)
   Genes: (A_nodosum_M_contig223_21_2) or (A_nodosum_M_contig223_19_1) or (A_nodosum_M_contig223_21_2 and A_nodosum_M_contig223_19_1)

430. alpha-1,6-mannosyltransferase
   GDP-α-D-mannose + Man9GlcNAc2-[protein] (isomer 9A1,2,3,4B1,3) -> a [protein]-L-asparagine-[(mannosyl)10(N-acetylglucosaminyl)2] (isomer 8A1,2,3,4B1,2,4) + GDP + H+  (cytosol)
   Genes: (A_nodosum_M_contig148_6_1) or (A_nodosum_M_contig763_16_2) or (A_nodosum_M_contig255_25_1)

431. dihydrolipoyllysine-residue (2-methylbutanoyl)transferase
   (2S)-2-methylbutanoyl-CoA + an [apo BCAA dehydrogenase E2 protein] N6-dihydrolipoyl-L-lysine <-> an [apo BCAA dehydrogenase E2 protein] N6-S-[2-methylbutanoyl]dihydrolipoyl-L-lysine + CoA  (cytosol)
   Genes: A_nodosum_M_contig312_54_1

432. 3-methyl-2-oxobutanoate dehydrogenase [(S)-2-methylbutanoyl-transferring)
   (3S)-3-methyl-2-oxopentanoate + a [BCAA dehydrogenase E2 protein] N6-lipoyl-L-lysine + H+ <-> an [apo BCAA dehydrogenase E2 protein] N6-S-[2-methylbutanoyl]dihydrolipoyl-L-lysine + CO2  (cytosol)
   Genes: (A_nodosum_M_contig468_24_1) or (A_nodosum_M_contig523_7_1) or (A_nodosum_M_contig312_59_3) or (A_nodosum_M_contig1105_5_1)

433. 10-formyltetrahydrofolate:L-methionyl-tRNA N-formyltransferase
   an N10-formyltetrahydrofolate + an L-methionyl-[initiator tRNAMet] -> a tetrahydrofolate + an N-formyl-L-methionyl-[initiator tRNAmet] + H+  (cytosol)
   Genes: A_nodosum_M_contig59_95_2

434. (S)-2-Methyl-3-oxopropanoyl-CoA carboxy-lyase
   (S)-methylmalonyl-CoA + H+ -> CO2 + propanoyl-CoA  (cytosol)
   Genes: A_nodosum_M_contig265_35_2

435. RXN-18367
   propanoyl-CoA + L-carnitine -> O-propanoyl-L-carnitine + CoA  (cytosol)
   Genes: (A_nodosum_M_contig8364_1_1 and A_nodosum_M_contig4648_4_1) or (A_nodosum_M_contig52_36_1) or (A_nodosum_M_contig52_36_2) or (A_nodosum_M_contig52_36_1 and A_nodosum_M_contig52_36_2) or (A_nodosum_M_contig4648_4_1) or (A_nodosum_M_contig8364_1_1)

436. Gal-T
   UDP-α-D-galactose + N-Acetyl-D-glucosamine -> β-D-galactosyl-(1→4)-N-acetyl-D-glucosamine + UDP + H+  (cytosol)
   Genes: A_nodosum_M_contig664_6_6

437. ATP:N-acetylmannosamine 6-phosphotransferase
   an N-acyl-D-mannosamine + ATP <-> an N-acyl-α-D-mannosamine 6-phosphate + ADP + H+  (cytosol)
   Genes: (A_nodosum_M_contig3313_3_1 and A_nodosum_M_contig3313_2_1 and A_nodosum_M_contig995_11_4) or (A_nodosum_M_contig3313_2_1 and A_nodosum_M_contig995_11_4)

438. NADPH-hemoprotein reductase
   an oxidized hemoprotein + NADPH + H+ -> a reduced hemoprotein + NADP+  (cytosol)
   Genes: (A_nodosum_M_contig1265_26_1) or (A_nodosum_M_contig462_40_2) or (A_nodosum_M_contig366_41_1 and A_nodosum_M_contig366_39_1 and A_nodosum_M_contig366_40_1) or (A_nodosum_M_contig7642_7_1 and A_nodosum_M_contig2633_11_1) or (A_nodosum_M_contig746_4_4) or (A_nodosum_M_contig282_10_1) or (A_nodosum_M_contig282_15_2 and A_nodosum_M_contig1755_1_2 and A_nodosum_M_contig282_14_1) or (A_nodosum_M_contig366_39_1) or (A_nodosum_M_contig282_15_2 and A_nodosum_M_contig1755_1_2) or (A_nodosum_M_contig282_14_1) or (A_nodosum_M_contig278_51_3) or (A_nodosum_M_contig2291_6_1 and A_nodosum_M_contig1599_9_2 and A_nodosum_M_contig2164_1_2 and A_nodosum_M_contig3663_2_1 and A_nodosum_M_contig3159_1_2 and A_nodosum_M_contig268_32_2 and A_nodosum_M_contig2164_9_1) or (A_nodosum_M_contig366_40_1) or (A_nodosum_M_contig366_41_1) or (A_nodosum_M_contig250_22_2) or (A_nodosum_M_contig282_15_2 and A_nodosum_M_contig282_10_1 and A_nodosum_M_contig1755_1_2 and A_nodosum_M_contig282_14_1)